Organism: Solanum tuberosum
Source: PlantRegMap
Method: promoter motif matches that lie in conserved elements or pass the FunTFBS conservation filter

Targets with a functional binding site (FunTFBS) (15):
PGSC0003DMG400001407, PGSC0003DMG400001988, PGSC0003DMG400003077, PGSC0003DMG400013466, PGSC0003DMG400013467, PGSC0003DMG400014634, PGSC0003DMG400019174, PGSC0003DMG400019523, PGSC0003DMG400023518, PGSC0003DMG400028621, PGSC0003DMG400033047, PGSC0003DMG400035953, PGSC0003DMG401006167, PGSC0003DMG402004944, PGSC0003DMG402023885

Targets with a motif in a conserved element (61):
PGSC0003DMG400000032, PGSC0003DMG400000836, PGSC0003DMG400001336, PGSC0003DMG400003061, PGSC0003DMG400003917, PGSC0003DMG400004699, PGSC0003DMG400004792, PGSC0003DMG400004833, PGSC0003DMG400006168, PGSC0003DMG400006400, PGSC0003DMG400006402, PGSC0003DMG400006921, PGSC0003DMG400007349, PGSC0003DMG400010243, PGSC0003DMG400010444, PGSC0003DMG400012607, PGSC0003DMG400013653, PGSC0003DMG400014292, PGSC0003DMG400014492, PGSC0003DMG400014649, PGSC0003DMG400016149, PGSC0003DMG400016914, PGSC0003DMG400017523, PGSC0003DMG400020474, PGSC0003DMG400021343,
PGSC0003DMG400022384, PGSC0003DMG400022731, PGSC0003DMG400024504, PGSC0003DMG400024926, PGSC0003DMG400025162, PGSC0003DMG400025821, PGSC0003DMG400025833, PGSC0003DMG400026174, PGSC0003DMG400027089, PGSC0003DMG400027224, PGSC0003DMG400027377, PGSC0003DMG400027569, PGSC0003DMG400027884, PGSC0003DMG400028148, PGSC0003DMG400028485, PGSC0003DMG400028995, PGSC0003DMG400029501, PGSC0003DMG400029756, PGSC0003DMG400030839, PGSC0003DMG400030960, PGSC0003DMG400031753, PGSC0003DMG400031834, PGSC0003DMG400041136, PGSC0003DMG400041880, PGSC0003DMG400043027,
PGSC0003DMG400044116, PGSC0003DMG400046400, PGSC0003DMG401007052, PGSC0003DMG401018530, PGSC0003DMG401023373, PGSC0003DMG401024882, PGSC0003DMG401031204, PGSC0003DMG402011958, PGSC0003DMG402020664, PGSC0003DMG402029709, PGSC0003DMG403007553

Regulon: PGSC0003DMG400009920 targets
